Pathway: felbamate pharmacokinetics pathway
Species: Chinchilla lanigera
Database: Rat Genome Database Pathway Ontology annotations
Description: The pathway of processing - absorption, distribution, metabolism or elimination - of felbamate. Genetic variations can result in changes in the availability of the drug.
Identifier: PW:0002390
Parent terms: is a felbamate drug pathway
Evidence codes: ISO sequence orthology

Genes annotated directly (2):
- Aldh3a1 (aldehyde dehydrogenase 3 family member A1): ISO from SMPDB
- LOC102026028 (cytochrome P450 2E1): ISO from SMPDB
